methylerythritol phosphate pathway II

Organism: Medicago truncatula
Source: MtruncatulaCyc table of 20230103 (computationally predicted pathway/genome database)

Reactions in order:
1. H+ + pyruvate + D-glyceraldehyde 3-phosphate => 1-deoxy-D-xylulose 5-phosphate + CO2 (EC 2.2.1.7; DXS-RXN)
   enzyme: 1-deoxy-D-xylulose-5-phosphate synthase, encoded by MtrunA17_Chr2g0286641, MtrunA17_Chr3g0138171, MtrunA17_Chr4g0066611, MtrunA17_Chr8g0367181, MtrunA17_Chr8g0367201
2. 1-deoxy-D-xylulose 5-phosphate + NADPH + H+ => 2-C-methyl-D-erythritol 4-phosphate + NADP+ (EC 1.1.1.267; DXPREDISOM-RXN)
   enzyme: 1-deoxy-D-xylulose 5-phosphate reductoisomerase, encoded by MtrunA17_Chr4g0059081, MtrunA17_Chr8g0339281
3. H+ + 2-C-methyl-D-erythritol 4-phosphate + CTP => 4-(cytidine 5'-diphospho)-2-C-methyl-D-erythritol + diphosphate (EC 2.7.7.60; 2.7.7.60-RXN)
   enzyme: 2-C-methyl-D-erythritol 4-phosphate cytidylyltransferase, encoded by MtrunA17_Chr4g0076791
4. 4-(cytidine 5'-diphospho)-2-C-methyl-D-erythritol + ATP => H+ + 2-phospho-4-(cytidine 5'-diphospho)-2-C-methyl-D-erythritol + ADP (EC 2.7.1.148; 2.7.1.148-RXN)
   enzyme: 4-(cytidine 5'-diphospho)-2-C-methyl-D-erythritol kinase, encoded by MtrunA17_Chr3g0091341
5. 2-phospho-4-(cytidine 5'-diphospho)-2-C-methyl-D-erythritol => 2-C-methyl-D-erythritol-2,4-cyclodiphosphate + CMP (EC 4.6.1.12; RXN0-302)
   enzyme: 2-C-methyl-D-erythritol 2,4-cyclodiphosphate synthase, encoded by MtrunA17_Chr5g0397211, MtrunA17_Chr7g0234811
6. 2-C-methyl-D-erythritol-2,4-cyclodiphosphate + 2 reduced ferredoxin [iron-sulfur] cluster + H+ => (E)-4-hydroxy-3-methylbut-2-en-1-yl diphosphate + 2 oxidized ferredoxin [iron-sulfur] cluster + H2O (EC 1.17.7.1; RXN0-882)
   enzyme: 4-hydroxy-3-methylbut-2-en-1-yl diphosphate synthase, encoded by MtrunA17_Chr2g0326561
7. (E)-4-hydroxy-3-methylbut-2-en-1-yl diphosphate + 2 reduced ferredoxin [iron-sulfur] cluster + 2 H+ => 3-methylbut-3-en-1-yl diphosphate + 2 oxidized ferredoxin [iron-sulfur] cluster + H2O (EC 1.17.7.4; ISPH2-RXN)
   enzyme: isopentenyl-diphosphate:NAD(P)+ oxidoreductase, encoded by MtrunA17_Chr1g0197471, MtrunA17_Chr4g0034441, MtrunA17_Chr4g0034461, MtrunA17_Chr4g0034471
8. 3-methylbut-3-en-1-yl diphosphate <=> prenyl diphosphate (EC 5.3.3.2; IPPISOM-RXN)
   enzyme: isopentenyl-diphosphate Δ-isomerase, encoded by MtrunA17_Chr3g0093141, MtrunA17_Chr7g0249351
9. (E)-4-hydroxy-3-methylbut-2-en-1-yl diphosphate + 2 reduced ferredoxin [iron-sulfur] cluster + 2 H+ => prenyl diphosphate + 2 oxidized ferredoxin [iron-sulfur] cluster + H2O (EC 1.17.7.4; RXN0-884)
   enzyme: dimethylallyl-diphosphate:NAD(P)+ oxidoreductase, encoded by MtrunA17_Chr1g0197471, MtrunA17_Chr4g0034441, MtrunA17_Chr4g0034461, MtrunA17_Chr4g0034471
   follows step 6

Genes (18): MtrunA17_Chr2g0286641, MtrunA17_Chr3g0138171, MtrunA17_Chr4g0066611, MtrunA17_Chr8g0367181, MtrunA17_Chr8g0367201, MtrunA17_Chr4g0059081, MtrunA17_Chr8g0339281, MtrunA17_Chr4g0076791, MtrunA17_Chr3g0091341, MtrunA17_Chr5g0397211, MtrunA17_Chr7g0234811, MtrunA17_Chr2g0326561, MtrunA17_Chr1g0197471, MtrunA17_Chr4g0034441, MtrunA17_Chr4g0034461, MtrunA17_Chr4g0034471, MtrunA17_Chr3g0093141, MtrunA17_Chr7g0249351

Identifier: PWY-7560
Synonyms: nonmevalonate isopentenyl diphosphate biosynthesis; methylerythritol phosphate degradation; MEP degradation; deoxyxylulose phosphate pathway; DOXP pathway; Rohmer pathway; isopentenyl diphosphate biosynthesis -- mevalonate-independent; nonmevalonate isoprenoid pathway; MEP pathway
Pathway class: Methylerythritol Phosphate Pathways
Linked pathways: pyruvate -> Glycolysis; D-glyceraldehyde 3-phosphate -> Glycolysis; 3-methylbut-3-en-1-yl diphosphate -> geranyl diphosphate biosynthesis -> Polyprenyl Biosynthesis
Evidence in the reference record: computational

Summary (from the reference record of this pathway):
General Background The biosynthesis of isopentenyl diphosphate (IPP) can occur via two distinct routes: the mevalonate pathway I (MVA pathway) and the methylerythritol phosphate pathway I (MEP pathway, this pathway) [PMID 11078528]. In the former, IPP is synthesized from the condensation of three acetyl-CoA molecules; in the MEP pathway IPP is synthesized via the condensation of pyruvate and D-glyceraldehyde 3-phosphate. For many years, the MVA pathway was considered to be the sole source of IPP in all living organisms. However, several inconsistencies led to the discovery of the MEP pathway in bacteria and plants. In plants the MVA pathway is located in the cytosol whilst the MEP pathway is found in plastids. The MEP pathway is present in most eubacteria, unicellular green algae, the chloroplasts of phototrophic organisms and some unicellular eukaryotes related to photosynthetic phyla, such as the Plasmodium parasites [PMID 15473867]. About This Pathway Isopentenyl diphosphate (IPP) and its isomer dimethylallyl diphosphate (DMAPP) are the fundamental units in isoprenoid biosynthesis. Both are produced from D-glyceraldehyde 3-phosphate and pyruvate via this pathway. D-glyceraldehyde-3-phosphate and pyruvate are initially combined to yield 1-deoxy-D-xylulose 5-phosphate (DOXP). DOXP is then rearranged and reduced to generate the pathway's namesake compound, 2-C-methyl-D-erythritol 4-phosphate (MEP). Interestingly, two rather different enzymes, that share no sequence homology, are able to catalyze this reaction - the DXR enzymes, and the DRL (DXR-like) enzymes [PMID 20660776]. In the third reaction MEP is converted into 4-(cytidine 5'-diphospho)-2-C-methyl-D-erythritol, which is subsequently phosphorylated at the 2 position hydroxy group, yielding 2-phospho-4-(cytidine 5'-diphospho)-2-C-methyl-D-erythritol. This product is then converted into 2-C-methyl-D-erythritol-2,4-cyclodiphosphate. Subsequently, it is reduced to generate 1-hydroxy-2-methyl-2-(E)-butenyl 4-diphosphate [PMID 12198182]. This diphosphate compound is converted by a single enzyme into a 5-6:1 ratio of IPP and DMAPP in the final step. In Escherichia coli this ratio is subsequently adjusted to 3:7 by isopentenyl diphosphate isomerase. IPP and DMAPP serve as the basic building blocks of polyisoprenoid biosynthesis. The difference between this pathway variant and the bacterial variant described in methylerythritol phosphate pathway I is the conversion of 1-hydroxy-2-methyl-2-(E)-butenyl 4-diphosphate to 2-C-methyl-D-erythritol-2,4-cyclodiphosphate. In this variant, that enzyme utilizes ferredoxin as the electron donor (EC 1.17.7.1, (E)-4-hydroxy-3-methylbut-2-enyl-diphosphate synthase (ferredoxin)), while in the other variant the enzyme utilizes flavodoxin (EC-1.17.7.b). This pathway, which is not present in humans, is involved in production of phosphate-containing antigens recognized by γ-δ T lymphocytes [PMID 11675382].
